Dimethylallyl diphosphate biosynthesis in Plantibacter flavus

Class: Isoprenoid biosynthesis. Proteins placed by automatic annotation (unreviewed entries).

Sub-pathway: dimethylallyl diphosphate from (2E)-4-hydroxy-3-methylbutenyl diphosphate
Step 1 of 1: 4-hydroxy-3-methylbut-2-enyl diphosphate reductase (EC 1.17.7.4). Genes: ispH (EDD42_1343, A0A3N2C1A6)
  dimethylallyl diphosphate + 2 oxidized [2Fe-2S]-[ferredoxin] + H2O = (2E)-4-hydroxy-3-methylbut-2-enyl diphosphate + 2 reduced [2Fe-2S]-[ferredoxin] + 2 H(+) [RHEA:24825]
  isopentenyl diphosphate + 2 oxidized [2Fe-2S]-[ferredoxin] + H2O = (2E)-4-hydroxy-3-methylbut-2-enyl diphosphate + 2 reduced [2Fe-2S]-[ferredoxin] + 2 H(+) [RHEA:24488]

Sub-pathway: dimethylallyl diphosphate from isopentenyl diphosphate
Step 1 of 1: isopentenyl-diphosphate Delta-isomerase (EC 5.3.3.2). Genes: idi (EDD42_0564, A0A3N2BZ86)
  isopentenyl diphosphate = dimethylallyl diphosphate [RHEA:23284]
